Pathway: C5-Branched dibasic acid metabolism - Staphylococcus nepalensis
KEGG pathway snl00660
Organism: Staphylococcus nepalensis (Prokaryotes > Bacteria > Bacilli > Staphylococcus)
Projected from a reference pathway through KEGG orthologs, so not all of it need apply to this organism.
Class: Metabolism > Carbohydrate metabolism

## Isoleucine biosynthesis, pyruvate => 2-oxobutanoate (module M00535, partly present)
(1) Pyruvate => (R)-2-Methylmalate. Reaction R07399. No gene is listed for this step.
(2) (R)-2-Methylmalate <=> 2-Methylmaleate. (R)-2-Methylmalate <=> 2-Methylmaleate + H2O (R03896, EC 4.2.1.35). Catalysed by 3-isopropylmalate/(R)-2-methylmalate dehydratase large subunit: BJD96_04550; 3-isopropylmalate/(R)-2-methylmalate dehydratase small subunit: BJD96_04545.
(3) 2-Methylmaleate <=> D-erythro-3-Methylmalate. 2-Methylmaleate + H2O <=> D-erythro-3-Methylmalate (R03898, EC 4.2.1.35). Catalysed by 3-isopropylmalate/(R)-2-methylmalate dehydratase large subunit: BJD96_04550; 3-isopropylmalate/(R)-2-methylmalate dehydratase small subunit: BJD96_04545.
(4) D-erythro-3-Methylmalate <=> 2-Oxobutanoate. 2-Oxobutanoate + CO2 + NADH + H+ <=> D-erythro-3-Methylmalate + NAD+ (R00994, EC 1.1.1.85). Catalysed by 3-isopropylmalate dehydrogenase: BJD96_04555.

## Further reactions
- Pyruvate => (S)-2-Acetolactate. (S)-2-Acetolactate + CO2 <=> 2 Pyruvate (R00226, EC 2.2.1.6). Catalysed by acetolactate synthase I/II/III large subunit: BJD96_04575; acetolactate synthase I/III small subunit: BJD96_04570.
- (S)-2-Acetolactate => (R)-Acetoin. (S)-2-Acetolactate <=> (R)-Acetoin + CO2 (R02948, EC 4.1.1.5). Catalysed by acetolactate decarboxylase: BJD96_02355.
- Itaconate <=> Itaconyl-CoA. ATP + Itaconate + CoA <=> ADP + Orthophosphate + Itaconyl-CoA (R02404, EC 6.2.1.5). Catalysed by succinyl-CoA synthetase alpha subunit: BJD96_08420; succinyl-CoA synthetase beta subunit: BJD96_08425.
